Pathway: Ascorbate and aldarate metabolism - Bradyrhizobium japonicum E109
KEGG pathway bjp00053
Organism: Bradyrhizobium japonicum E109 (Prokaryotes > Bacteria > Alphaproteobacteria > Bradyrhizobium)
Genes are placed on KEGG's reference pathway by orthology. The organism may not use every step.
Class: Metabolism > Carbohydrate metabolism

## UDP-GlcA/GalA biosynthesis, UDP-Glc => UDP-GlcA => UDP-GalA (module M00999, complete in this genome)
Step 1: UDP-glucose => UDP-glucuronate. UDP-glucose + H2O + 2 NAD+ <=> UDP-glucuronate + 2 NADH + 2 H+ (R00286, EC 1.1.1.22). Catalysed by UDPglucose 6-dehydrogenase: RN69_05800, RN69_36140.
Step 2: UDP-glucuronate <=> UDP-D-galacturonate (R01385, EC 5.1.3.6). Catalysed by UDP-glucuronate 4-epimerase: RN69_18360, RN69_30650, RN69_36155.

## Further reactions
* L-Gulonate <=> L-Gulono-1,4-lactone. L-Gulono-1,4-lactone + H2O <=> L-Gulonate (R02933, EC 3.1.1.17). Catalysed by gluconolactonase: RN69_01605, RN69_13285, RN69_14715, RN69_30900, RN69_33030, RN69_33700, RN69_33740, RN69_37280.
* L-Galactose => L-Galactono-1,4-lactone. L-Galactose + NAD+ <=> L-Galactono-1,4-lactone + NADH + H+ (R07675, EC 1.1.1.122). Catalysed by D-threo-aldose 1-dehydrogenase: RN69_05650.
* D-Glucuronolactone <=> D-Glucarate. D-Glucuronolactone + NAD+ + 2 H2O <=> D-Glucarate + NADH + H+ (R02957, EC 1.2.1.3). Catalysed by aldehyde dehydrogenase (NAD+): RN69_08340, RN69_19165, RN69_29485, RN69_33705.
* D-Glucarate <=> 5-Dehydro-4-deoxy-D-glucarate. D-Glucarate <=> 5-Dehydro-4-deoxy-D-glucarate + H2O (R02752, EC 4.2.1.40). Catalysed by glucarate dehydratase: gudD (RN69_18605).
* 5-Dehydro-4-deoxy-D-glucarate <=> 2,5-Dioxopentanoate. 5-Dehydro-4-deoxy-D-glucarate <=> 2,5-Dioxopentanoate + H2O + CO2 (R02279, EC 4.2.1.41). Catalysed by 5-dehydro-4-deoxyglucarate dehydratase: RN69_18610.
* 2,5-Dioxopentanoate <=> 2-Oxoglutarate. 2,5-Dioxopentanoate + NADP+ + H2O <=> 2-Oxoglutarate + NADPH + H+ (R00264, EC 1.2.1.3). Catalysed by aldehyde dehydrogenase (NAD+): RN69_08340, RN69_19165, RN69_29485, RN69_33705.
* D-Glucarate <=> 2-Dehydro-3-deoxy-D-glucarate. D-Glucarate <=> 2-Dehydro-3-deoxy-D-glucarate + H2O (R08056, EC 4.2.1.40). Catalysed by glucarate dehydratase: gudD.
* 2-Dehydro-3-deoxy-L-arabinonate <=> 2,5-Dioxopentanoate. 2-Dehydro-3-deoxy-L-arabinonate <=> 2,5-Dioxopentanoate + H2O (R02278, EC 4.2.1.43). Catalysed by 2-keto-3-deoxy-L-arabinonate dehydratase: RN69_06220.
* D-Galacturonate => D-Galactaro-1,5-lactone. D-Galacturonate + NAD+ <=> D-Galactaro-1,5-lactone + NADH + H+ (R10841, EC 1.1.1.203). Catalysed by uronate dehydrogenase: RN69_33695.
* D-Galactaro-1,4-lactone <=> 5-Dehydro-4-deoxy-D-glucarate (R10847, EC 5.5.1.27). Catalysed by D-galactarolactone cycloisomerase: RN69_33820.
* D-Galactarate <=> 5-Dehydro-4-deoxy-D-glucarate. D-Galactarate <=> 5-Dehydro-4-deoxy-D-glucarate + H2O (R05608, EC 4.2.1.42). Catalysed by galactarate dehydratase: garD (RN69_18595).

## Compounds on the reference map, across all species
Pyruvate; 2-Oxoglutarate; UDP-glucose; Ascorbate; GDP-mannose; myo-Inositol; UDP-glucuronate; D-Glucuronate; D-Arabinose; D-Xylulose 5-phosphate; L-Arabinose; D-Galacturonate; 2,5-Dioxopentanoate; L-Arabinonate; D-Tagaturonate; UDP-D-galacturonate; 3-Dehydro-L-gulonate; D-Arabinono-1,4-lactone; 5-Dehydro-4-deoxy-D-glucarate; 2-Dehydro-3-deoxy-L-arabinonate; L-Gulonate; D-Glucarate; D-Arabinonate; D-Galactarate; L-Gulono-1,4-lactone; Monodehydroascorbate; L-Ribulose 5-phosphate; L-Arabinono-1,4-lactone; L-Galactono-1,4-lactone; 2-Hydroxy-3-oxopropanoate; Threonate; L-Galactose; GDP-L-galactose; D-Glucuronolactone; beta-D-Glucuronoside; 3-Dehydro-L-threonate; L-xylo-Hexulonolactone; L-Xylulose 5-phosphate; 2-Dehydro-3-deoxy-D-xylonate; 2-Dehydro-3-deoxy-D-glucarate; 1-Phospho-alpha-D-galacturonate; (4R,5S)-4,5,6-Trihydroxy-2,3-dioxohexanoate; D-Glucuronate 1-phosphate; L-Xylonate; L-Lyxonate; Dehydroascorbate; Dehydro-D-arabinono-1,4-lactone; 3-Dehydro-L-gulonate 6-phosphate; L-Gulose; L-Gulose 1-phosphate; GDP-L-gulose; beta-L-Galactose 1-phosphate; L-Galactonate; L-Ascorbate 6-phosphate; D-Galactaro-1,5-lactone; D-Galactaro-1,4-lactone; L-Galactono-1,5-lactone

## Modules complete in this genome
* UDP-GlcA/GalA biosynthesis, UDP-Glc => UDP-GlcA => UDP-GalA (M00999)

## Related pathways
* Citrate cycle (TCA cycle); Pentose and glucuronate interconversions; Fructose and mannose metabolism; Amino sugar and nucleotide sugar metabolism; Glyoxylate and dicarboxylate metabolism
